A KEGG organism pathway
Organism: Carnobacterium inhibens (Prokaryotes > Bacteria > Bacilli > Carnobacterium)
The steps and any description are KEGG's general ones. This genome's genes are matched to them by orthology.

Reaction sequence 1
Step 1: alpha-D-Glucose => alpha-D-Glucose 6-phosphate. ATP + alpha-D-Glucose <=> ADP + alpha-D-Glucose 6-phosphate (R01786, EC 2.7.1.2). Catalysed by glucokinase: Q783_06115.
Step 2: alpha-D-Glucose 6-phosphate <=> D-Fructose 6-phosphate (R13199, EC 5.3.1.9). Catalysed by glucose-6-phosphate isomerase: pgi (Q783_02185).
Step 3: D-Fructose 6-phosphate => D-Fructose 1,6-bisphosphate. ATP + D-Fructose 6-phosphate <=> ADP + D-Fructose 1,6-bisphosphate (R00756, EC 2.7.1.11). Catalysed by 6-phosphofructokinase 1: Q783_04560.
Step 4: D-Fructose 1,6-bisphosphate <=> Glycerone phosphate + D-Glyceraldehyde 3-phosphate (R01068, EC 4.1.2.13). Catalysed by fructose-bisphosphate aldolase, class I: Q783_09535.
Step 5: Glycerone phosphate <=> D-Glyceraldehyde 3-phosphate. D-Glyceraldehyde 3-phosphate <=> Glycerone phosphate (R01015, EC 5.3.1.1). Catalysed by triosephosphate isomerase (TIM): Q783_01545.
Step 6: D-Glyceraldehyde 3-phosphate <=> 3-Phospho-D-glyceroyl phosphate. D-Glyceraldehyde 3-phosphate + Orthophosphate + NAD+ <=> 3-Phospho-D-glyceroyl phosphate + NADH + H+ (R01061, EC 1.2.1.12). Catalysed by glyceraldehyde 3-phosphate dehydrogenase (phosphorylating): Q783_10470, Q783_01535.
Step 7: 3-Phospho-D-glyceroyl phosphate <=> 3-Phospho-D-glycerate. ATP + 3-Phospho-D-glycerate <=> ADP + 3-Phospho-D-glyceroyl phosphate (R01512, EC 2.7.2.3). Catalysed by phosphoglycerate kinase: Q783_01540.
Step 8: 3-Phospho-D-glycerate <=> 2-Phospho-D-glycerate. 2-Phospho-D-glycerate <=> 3-Phospho-D-glycerate (R01518, EC 5.4.2.11, 5.4.2.12). Catalysed by 2,3-bisphosphoglycerate-dependent phosphoglycerate mutase: gpmA (Q783_08330); 2,3-bisphosphoglycerate-independent phosphoglycerate mutase: Q783_01550.
Step 9: 2-Phospho-D-glycerate <=> Phosphoenolpyruvate. 2-Phospho-D-glycerate <=> Phosphoenolpyruvate + H2O (R00658, EC 4.2.1.11). Catalysed by enolase 1/2/3: eno (Q783_01555).
Step 10: Phosphoenolpyruvate => Pyruvate. ATP + Pyruvate <=> ADP + Phosphoenolpyruvate (R00200, EC 2.7.1.40). Catalysed by pyruvate kinase: Q783_04565.

Reaction sequence 2
Step 1: Pyruvate + Thiamin diphosphate => 2-(alpha-Hydroxyethyl)thiamine diphosphate. Pyruvate + Thiamin diphosphate <=> 2-(alpha-Hydroxyethyl)thiamine diphosphate + CO2 (R00014, EC 1.2.4.1). Catalysed by pyruvate dehydrogenase E1 component subunit alpha: Q783_04110; pyruvate dehydrogenase E1 component subunit beta: Q783_04115.
Step 2: 2-(alpha-Hydroxyethyl)thiamine diphosphate + Enzyme N6-(lipoyl)lysine <=> [Dihydrolipoyllysine-residue acetyltransferase] S-acetyldihydrolipoyllysine + Thiamin diphosphate (R03270, EC 1.2.4.1). Catalysed by pyruvate dehydrogenase E1 component subunit alpha: Q783_04110; pyruvate dehydrogenase E1 component subunit beta: Q783_04115.
Step 3: [Dihydrolipoyllysine-residue acetyltransferase] S-acetyldihydrolipoyllysine <=> Acetyl-CoA + Enzyme N6-(dihydrolipoyl)lysine. Acetyl-CoA + Enzyme N6-(dihydrolipoyl)lysine <=> CoA + [Dihydrolipoyllysine-residue acetyltransferase] S-acetyldihydrolipoyllysine (R02569, EC 2.3.1.12). Catalysed by pyruvate dehydrogenase E2 component (dihydrolipoyllysine-residue acetyltransferase): Q783_04120.
* Alternative to steps 1-3: Pyruvate => Acetyl-CoA. Pyruvate + CoA + NAD+ <=> Acetyl-CoA + CO2 + NADH + H+ (R00209, EC 1.2.1.104). Catalysed by pyruvate dehydrogenase E1 component subunit alpha: Q783_04110; pyruvate dehydrogenase E1 component subunit beta: Q783_04115; dihydrolipoyl dehydrogenase: Q783_06615, Q783_04125; pyruvate dehydrogenase E2 component (dihydrolipoyllysine-residue acetyltransferase): Q783_04120.
Step 4: Enzyme N6-(dihydrolipoyl)lysine <=> Enzyme N6-(lipoyl)lysine. Enzyme N6-(dihydrolipoyl)lysine + NAD+ <=> Enzyme N6-(lipoyl)lysine + NADH + H+ (R07618, EC 1.8.1.4). Catalysed by dihydrolipoyl dehydrogenase: Q783_06615, Q783_04125.

Further reactions
* D-Fructose 1,6-bisphosphate => D-Fructose 6-phosphate. D-Fructose 1,6-bisphosphate + H2O <=> D-Fructose 6-phosphate + Orthophosphate (R00762, EC 3.1.3.11). Catalysed by fructose-1,6-bisphosphatase III: Q783_01605.
* alpha-D-Glucose <=> beta-D-Glucose (R01602, EC 5.1.3.3). Catalysed by aldose 1-epimerase: Q783_05405, Q783_09880.
* beta-D-Glucose => beta-D-Glucose 6-phosphate. ATP + beta-D-Glucose <=> ADP + beta-D-Glucose 6-phosphate (R01600, EC 2.7.1.2). Catalysed by glucokinase: Q783_06115.
* alpha-D-Glucose 6-phosphate <=> beta-D-Glucose 6-phosphate (R02739, EC 5.3.1.9). Catalysed by glucose-6-phosphate isomerase: pgi.
* alpha-D-Glucose 6-phosphate <=> beta-D-Fructose 6-phosphate (R02740, EC 5.3.1.9). Catalysed by glucose-6-phosphate isomerase: pgi.
* Acetaldehyde <=> Acetate. Acetaldehyde + NAD+ + H2O <=> Acetate + NADH + H+ (R00710, EC 1.2.1.3). Catalysed by aldehyde dehydrogenase (NAD+): Q783_08805.
* (S)-Lactate <=> Pyruvate. (S)-Lactate + NAD+ <=> Pyruvate + NADH + H+ (R00703, EC 1.1.1.27). Catalysed by L-lactate dehydrogenase: ldh (Q783_00560), Q783_04130.
* Ethanol <=> Acetaldehyde. Ethanol + NAD+ <=> Acetaldehyde + NADH + H+ (R00754, EC 1.1.1.1). Catalysed by S-(hydroxymethyl)glutathione dehydrogenase / alcohol dehydrogenase: Q783_10635, Q783_00330, Q783_10045; acetaldehyde dehydrogenase / alcohol dehydrogenase: Q783_03080.
* D-Glucose 1-phosphate <=> alpha-D-Glucose 6-phosphate (R00959, EC 5.4.2.2). Catalysed by phosphoglucomutase: Q783_06905, Q783_01485.
* D-Glucose => alpha-D-Glucose 6-phosphate. Protein N(pi)-phospho-L-histidine + D-Glucose <=> Protein histidine + alpha-D-Glucose 6-phosphate (R02738, EC 2.7.1.199). Catalysed by sugar PTS system EIIA component: Q783_07940, Q783_00120; maltose/glucose PTS system EIICB component: Q783_08130, Q783_08870; glucose PTS system EIICBA or EIICB component: Q783_04470.
* Salicin => Salicin 6-phosphate. Protein N(pi)-phospho-L-histidine + Salicin <=> Protein histidine + Salicin 6-phosphate (R04394, EC 2.7.1.-). Catalysed by sugar PTS system EIIA component: Q783_07940, Q783_00120.
* Salicin 6-phosphate => beta-D-Glucose 6-phosphate. Salicin 6-phosphate + H2O <=> Salicyl alcohol + beta-D-Glucose 6-phosphate (R05134, EC 3.2.1.86). Catalysed by 6-phospho-beta-glucosidase: Q783_04090, Q783_10460, Q783_08930, Q783_12005, Q783_00660, Q783_00665, Q783_10160, Q783_08900.
* Arbutin => Arbutin 6-phosphate. Protein N(pi)-phospho-L-histidine + Arbutin <=> Protein histidine + Arbutin 6-phosphate (R05132, EC 2.7.1.-). Catalysed by sugar PTS system EIIA component: Q783_07940, Q783_00120.
* Arbutin 6-phosphate => beta-D-Glucose 6-phosphate. Arbutin 6-phosphate + H2O <=> Hydroquinone + beta-D-Glucose 6-phosphate (R05133, EC 3.2.1.86). Catalysed by 6-phospho-beta-glucosidase: Q783_04090, Q783_10460, Q783_08930, Q783_12005, Q783_00660, Q783_00665, Q783_10160, Q783_08900.

The pathway described above: Glycolysis / Gluconeogenesis - Carnobacterium inhibens
KEGG pathway caw00010
Class: Metabolism > Carbohydrate metabolism

Modules complete in this genome
* Glycolysis, core module involving three-carbon compounds (M00002)
* Glycolysis (Embden-Meyerhof pathway), glucose => pyruvate (M00001)
* Pyruvate oxidation, pyruvate => acetyl-CoA (M00307)
